EMBL GEMs Marinitoga hydrogenitolerans DSM 16785: Glycerophospholipid metabolism
Organism: Marinitoga hydrogenitolerans DSM 16785
103 reactions and 12 genes.
The model file names no subsystems; reactions are grouped by the subsystem or pathway that their identifiers have in BiGG, VMH, KEGG or MetaCyc, so a group may be only a fragment of its pathway.

reaction | equation | compartment | EC | gene rule | PMID
Acyl-(acyl carrier protein):phosphate acyltransferase (C12:0) | Dodecanoyl-ACP (n-C12:0ACP) + H+ + Phosphate → Acyl carrier protein + Dodecanoly-phosphate (n-C12:0) | cytosol | - | WP_072864683.1 | -
Acyl-phosphate:glycerol-3-phosphate acyltransferase (C12:0) | Dodecanoly-phosphate (n-C12:0) + Glycerol 3-phosphate → 1-dodecanoyl-sn-glycerol 3-phosphate + H+ + Phosphate | cytosol | - | WP_072865941.1 | -
1-tetradecanoyl-sn-glycerol 3-phosphate O-acyltransferase (n-C12:0) | 1-dodecanoyl-sn-glycerol 3-phosphate + Dodecanoyl-ACP (n-C12:0ACP) → Acyl carrier protein + 1,2-didodecanoyl-sn-glycerol 3-phosphate | cytosol | 2.3.1.51 | - | -
CDP-diacylglycerol synthetase (n-C12:0) | CTP + H+ + 1,2-didodecanoyl-sn-glycerol 3-phosphate → CDP-1,2-didodecanoylglycerol + Diphosphate | cytosol | 2.7.7.41 | WP_084670640.1 | -
Phosphatidylglycerol synthase (n-C12:0) | CDP-1,2-didodecanoylglycerol + Glycerol 3-phosphate → CMP + H+ + Phosphatidylglycerophosphate (didodecanoyl, n-C12:0) | cytosol | 2.7.8.5 | WP_072862985.1 | -
Phosphatidylglycerol phosphate phosphatase (n-C14:0) | H2O + Phosphatidylglycerophosphate (didodecanoyl, n-C12:0) → Phosphatidylglycerol (didodecanoyl, n-C12:0) + Phosphate | cytosol | 3.1.3.27 | - | -
Phosphatidylserine syntase (n-C12:0) | CDP-1,2-didodecanoylglycerol + L-Serine → CMP + H+ + Phosphatidylserine (didodecanoyl, n-C12:0) | cytosol | 2.7.8.8 | - | -
Phosphatidylserine decarboxylase (n-C12:0) | H+ + Phosphatidylserine (didodecanoyl, n-C12:0) → CO2 + Phosphatidylethanolamine (didodecanoyl, n-C12:0) | cytosol | 4.1.1.65 | - | -
Acyl-(acyl carrier protein):phosphate acyltransferase (C14:0) | H+ + Myristoyl-ACP (n-C14:0ACP) + Phosphate → Acyl carrier protein + Tetradecanoyl-phosphate (n-C14:0) | cytosol | - | WP_072864683.1 | -
Acyl-phosphate:glycerol-3-phosphate acyltransferase (C14:0) | Glycerol 3-phosphate + Tetradecanoyl-phosphate (n-C14:0) → 1-tetradecanoyl-sn-glycerol 3-phosphate + H+ + Phosphate | cytosol | - | WP_072865941.1 | -
1-tetradecanoyl-sn-glycerol 3-phosphate O-acyltransferase (n-C14:0) | 1-tetradecanoyl-sn-glycerol 3-phosphate + Myristoyl-ACP (n-C14:0ACP) → Acyl carrier protein + 1,2-ditetradecanoyl-sn-glycerol 3-phosphate | cytosol | 2.3.1.51 | - | -
CDP-diacylglycerol synthetase (n-C14:0) | CTP + H+ + 1,2-ditetradecanoyl-sn-glycerol 3-phosphate → CDP-1,2-ditetradecanoylglycerol + Diphosphate | cytosol | 2.7.7.41 | WP_084670640.1 | -
Phosphatidylglycerol synthase (n-C14:0) | CDP-1,2-ditetradecanoylglycerol + Glycerol 3-phosphate → CMP + H+ + Phosphatidylglycerophosphate (ditetradecanoyl, n-C14:0) | cytosol | - | WP_072862985.1 | -
Phosphatidylglycerol phosphate phosphatase (n-C14:0) | H2O + Phosphatidylglycerophosphate (ditetradecanoyl, n-C14:0) → Phosphatidylglycerol (ditetradecanoyl, n-C14:0) + Phosphate | cytosol | - | - | -
Phosphatidylserine syntase (n-C14:0) | CDP-1,2-ditetradecanoylglycerol + L-Serine → CMP + H+ + Phosphatidylserine (ditetradecanoyl, n-C14:0) | cytosol | - | - | -
Phosphatidylserine decarboxylase (n-C14:0) | H+ + Phosphatidylserine (ditetradecanoyl, n-C14:0) → CO2 + Phosphatidylethanolamine (ditetradecanoyl, n-C14:0) | cytosol | - | - | -
Acyl-(acyl carrier protein):phosphate acyltransferase (C14:1) | H+ + Phosphate + Cis-tetradec-7-enoyl-[acyl-carrier protein] (n-C14:1) → Acyl carrier protein + Tetradecanoyl-phosphate (n-C14:1) | cytosol | - | WP_072864683.1 | -
Acylphosphatase (C14:1) | H2O + Tetradecanoyl-phosphate (n-C14:1) → 2 H+ + Phosphate + Tetradecenoate (n-C14:1) | cytosol | - | - | -
2-acyl-glycerophospho-ethanolamine acyltransferase (n-C14:1) | 2-Acyl-sn-glycero-3-phosphoethanolamine (n-C14:1) + ATP + Tetradecenoate (n-C14:1) → AMP + Phosphatidylethanolamine (ditetradec-7-enoyl, n-C14:1) + Diphosphate | cytosol | - | - | -
Acyl-(acyl carrier protein):phosphate acyltransferase (C16:0) | H+ + Palmitoyl-ACP (n-C16:0ACP) + Phosphate → Acyl carrier protein + Hexadecanoyl-phosphate (n-C16:0) | cytosol | - | WP_072864683.1 | -
Acyl-phosphate:glycerol-3-phosphate acyltransferase (C16:0) | Glycerol 3-phosphate + Hexadecanoyl-phosphate (n-C16:0) → 1-hexadecanoyl-sn-glycerol 3-phosphate + H+ + Phosphate | cytosol | - | WP_072865941.1 | -
1-hexadecanoyl-sn-glycerol 3-phosphate O-acyltransferase (n-C16:0) | 1-hexadecanoyl-sn-glycerol 3-phosphate + Palmitoyl-ACP (n-C16:0ACP) → Acyl carrier protein + 1,2-dihexadecanoyl-sn-glycerol 3-phosphate | cytosol | 2.3.1.51 | WP_072864458.1 or WP_072865852.1 | -
CDP-diacylglycerol synthetase (n-C16:0) | CTP + H+ + 1,2-dihexadecanoyl-sn-glycerol 3-phosphate → CDP-1,2-dihexadecanoylglycerol + Diphosphate | cytosol | 2.7.7.41 | WP_072863267.1 or WP_084670640.1 | -
Phosphatidylglycerol synthase (n-C16:0) | CDP-1,2-dihexadecanoylglycerol + Glycerol 3-phosphate → CMP + H+ + Phosphatidylglycerophosphate (dihexadecanoyl, n-C16:0) | cytosol | 2.7.8.5 | WP_072862985.1 | -
Phosphatidylglycerol phosphate phosphatase (n-C16:0) | H2O + Phosphatidylglycerophosphate (dihexadecanoyl, n-C16:0) → Phosphatidylglycerol (dihexadecanoyl, n-C16:0) + Phosphate | cytosol | 3.1.3.27 | - | -
Phosphatidylserine syntase (n-C16:0) | CDP-1,2-dihexadecanoylglycerol + L-Serine → CMP + H+ + Phosphatidylserine (dihexadecanoyl, n-C16:0) | cytosol | 2.7.8.8 | - | -
Phosphatidylserine decarboxylase (n-C16:0) | H+ + Phosphatidylserine (dihexadecanoyl, n-C16:0) → CO2 + Phosphatidylethanolamine (dihexadecanoyl, n-C16:0) | cytosol | 4.1.1.65 | - | -
Acyl-(acyl carrier protein):phosphate acyltransferase (C16:1) | H+ + Cis-hexadec-9-enoyl-[acyl-carrier protein] (n-C16:1) + Phosphate → Acyl carrier protein + Hexadecanoyl-phosphate (n-C16:1) | cytosol | - | WP_072864683.1 | -
Acyl-phosphate:glycerol-3-phosphate acyltransferase (C16:1) | Glycerol 3-phosphate + Hexadecanoyl-phosphate (n-C16:1) → 1-hexadec-9-enoyl-sn-glycerol 3-phosphate + H+ + Phosphate | cytosol | - | WP_072865941.1 | -
1-hexadec-7-enoyl-sn-glycerol 3-phosphate O-acyltransferase (n-C16:1) | 1-hexadec-9-enoyl-sn-glycerol 3-phosphate + Cis-hexadec-9-enoyl-[acyl-carrier protein] (n-C16:1) → Acyl carrier protein + 1,2-dihexadec-9-enoyl-sn-glycerol 3-phosphate | cytosol | 2.3.1.51 | - | -
CDP-diacylglycerol synthetase (n-C16:1) | CTP + H+ + 1,2-dihexadec-9-enoyl-sn-glycerol 3-phosphate → CDP-1,2-dihexadec-9-enoylglycerol + Diphosphate | cytosol | 2.7.7.41 | WP_084670640.1 | -
Phosphatidylglycerol synthase (n-C16:1) | CDP-1,2-dihexadec-9-enoylglycerol + Glycerol 3-phosphate → CMP + H+ + Phosphatidylglycerophosphate (dihexadec-9-enoyl, n-C16:1) | cytosol | 2.7.8.5 | WP_072862985.1 | -
Phosphatidylglycerol phosphate phosphatase (n-C16:1) | H2O + Phosphatidylglycerophosphate (dihexadec-9-enoyl, n-C16:1) → Phosphatidylglycerol (dihexadec-9-enoyl, n-C16:1) + Phosphate | cytosol | 3.1.3.27 | - | -
Acyl-(acyl carrier protein):phosphate acyltransferase (C18:0) | H+ + Octadecanoyl-ACP (n-C18:0ACP) + Phosphate → Acyl carrier protein + Octadecanoyl-phosphate (n-C18:0) | cytosol | - | WP_072864683.1 | -
Acyl-phosphate:glycerol-3-phosphate acyltransferase (C18:0) | Glycerol 3-phosphate + Octadecanoyl-phosphate (n-C18:0) → 1-octadecanoyl-sn-glycerol 3-phosphate + H+ + Phosphate | cytosol | - | WP_072865941.1 | -
1-octadecanoyl-sn-glycerol 3-phosphate O-acyltransferase (n-C18:0) | 1-octadecanoyl-sn-glycerol 3-phosphate + Octadecanoyl-ACP (n-C18:0ACP) → Acyl carrier protein + 1,2-dioctadecanoyl-sn-glycerol 3-phosphate | cytosol | 2.3.1.51 | - | -
CDP-diacylglycerol synthetase (n-C18:0) | CTP + H+ + 1,2-dioctadecanoyl-sn-glycerol 3-phosphate → CDP-1,2-dioctadecanoylglycerol + Diphosphate | cytosol | 2.7.7.41 | WP_084670640.1 | -
Phosphatidylglycerol synthase (n-C18:0) | CDP-1,2-dioctadecanoylglycerol + Glycerol 3-phosphate → CMP + H+ + Phosphatidylglycerophosphate (dioctadecanoyl, n-C18:0) | cytosol | 2.7.8.5 | WP_072862985.1 | -
Phosphatidylglycerol phosphate phosphatase (n-C18:0) | H2O + Phosphatidylglycerophosphate (dioctadecanoyl, n-C18:0) → Phosphatidylglycerol (dioctadecanoyl, n-C18:0) + Phosphate | cytosol | 3.1.3.27 | - | -
Acyl-(acyl carrier protein):phosphate acyltransferase (C18:1) | H+ + Cis-octadec-11-enoyl-[acyl-carrier protein] (n-C18:1) + Phosphate → Acyl carrier protein + Octadecanoyl-phosphate (n-C18:1) | cytosol | - | WP_072864683.1 | -
Acyl-phosphate:glycerol-3-phosphate acyltransferase (C18:1) | Glycerol 3-phosphate + Octadecanoyl-phosphate (n-C18:1) → 1-octadec-11-enoyl-sn-glycerol 3-phosphate + H+ + Phosphate | cytosol | - | WP_072865941.1 | -
1-octadec-7-enoyl-sn-glycerol 3-phosphate O-acyltransferase (n-C18:1) | 1-octadec-11-enoyl-sn-glycerol 3-phosphate + Cis-octadec-11-enoyl-[acyl-carrier protein] (n-C18:1) → Acyl carrier protein + 1,2-dioctadec-11-enoyl-sn-glycerol 3-phosphate | cytosol | 2.3.1.51 | - | -
CDP-diacylglycerol synthetase (n-C18:1) | CTP + H+ + 1,2-dioctadec-11-enoyl-sn-glycerol 3-phosphate → CDP-1,2-dioctadec-11-enoylglycerol + Diphosphate | cytosol | 2.7.7.41 | WP_084670640.1 | -
Phosphatidylglycerol synthase (n-C18:1) | CDP-1,2-dioctadec-11-enoylglycerol + Glycerol 3-phosphate → CMP + H+ + Phosphatidylglycerophosphate (dioctadec-11-enoyl, n-C18:1) | cytosol | 2.7.8.5 | WP_072862985.1 | -
Phosphatidylglycerol phosphate phosphatase (n-C18:1) | H2O + Phosphatidylglycerophosphate (dioctadec-11-enoyl, n-C18:1) → Phosphatidylglycerol (dioctadec-11-enoyl, n-C18:1) + Phosphate | cytosol | 3.1.3.27 | - | -
Diacylglycerol kinase (n-C12:0) | 1,2-Diacyl-sn-glycerol (didodecanoyl, n-C12:0) + ATP → ADP + H+ + 1,2-didodecanoyl-sn-glycerol 3-phosphate | cytosol | - | WP_072865177.1 | -
Diacylglycerol kinase (n-C14:0) | 1,2-Diacyl-sn-glycerol (ditetradecanoyl, n-C14:0) + ATP → ADP + H+ + 1,2-ditetradecanoyl-sn-glycerol 3-phosphate | cytosol | - | WP_072865177.1 | -
Diacylglycerol kinase (n-C16:0) | 1,2-Diacyl-sn-glycerol (dihexadecanoyl, n-C16:0) + ATP → ADP + H+ + 1,2-dihexadecanoyl-sn-glycerol 3-phosphate | cytosol | 2.7.1.107 | WP_072865177.1 | -
Diacylglycerol kinase (n-C16:1) | 1,2-Diacyl-sn-glycerol (dihexadec-9-enoyl, n-C16:1) + ATP → ADP + H+ + 1,2-dihexadec-9-enoyl-sn-glycerol 3-phosphate | cytosol | - | WP_072865177.1 | -
Diacylglycerol kinase (n-C18:0) | 1,2-Diacyl-sn-glycerol (dioctadecanoyl, n-C18:0) + ATP → ADP + H+ + 1,2-dioctadecanoyl-sn-glycerol 3-phosphate | cytosol | - | WP_072865177.1 | -
Diacylglycerol kinase (n-C18:1) | 1,2-Diacyl-sn-glycerol (dioctadec-11-enoyl, n-C18:1) + ATP → ADP + H+ + 1,2-dioctadec-11-enoyl-sn-glycerol 3-phosphate | cytosol | - | WP_072865177.1 | -
Lysophospholipase L2 (2-acylglycerophosphotidate, n-C12:0) | 2-dodecanoyl-sn-glycerol 3-phosphate + H2O → Dodecanoate (n-C12:0) + Glycerol 3-phosphate + 2 H+ | cytosol | 3.1.1.5 | - | -
Glycerol-3-phosphate acyltransferase (C12:0) | Dodecanoyl-ACP (n-C12:0ACP) + Glycerol 3-phosphate → 1-dodecanoyl-sn-glycerol 3-phosphate + Acyl carrier protein | cytosol | 2.3.1.15 | WP_072864683.1 | -
Glycerol-3-phosphate acyltransferase (C14:0) | Glycerol 3-phosphate + Myristoyl-ACP (n-C14:0ACP) → 1-tetradecanoyl-sn-glycerol 3-phosphate + Acyl carrier protein | cytosol | 2.3.1.15 | WP_072864683.1 | -
Glycerol-3-phosphate acyltransferase (C16:0) | Glycerol 3-phosphate + Palmitoyl-ACP (n-C16:0ACP) → 1-hexadecanoyl-sn-glycerol 3-phosphate + Acyl carrier protein | cytosol | 2.3.1.15 | WP_072864683.1 | -
Glycerol-3-phosphate acyltransferase (C16:1) | Glycerol 3-phosphate + Cis-hexadec-9-enoyl-[acyl-carrier protein] (n-C16:1) → 1-hexadec-9-enoyl-sn-glycerol 3-phosphate + Acyl carrier protein | cytosol | 2.3.1.15 | WP_072864683.1 | -
Glycerol-3-phosphate acyltransferase (C18:0) | Glycerol 3-phosphate + Octadecanoyl-ACP (n-C18:0ACP) → 1-octadecanoyl-sn-glycerol 3-phosphate + Acyl carrier protein | cytosol | 2.3.1.15 | WP_072864683.1 | -
Glycerol-3-phosphate acyltransferase (C18:1) | Glycerol 3-phosphate + Cis-octadec-11-enoyl-[acyl-carrier protein] (n-C18:1) → 1-octadec-11-enoyl-sn-glycerol 3-phosphate + Acyl carrier protein | cytosol | 2.3.1.15 | WP_072864683.1 | -
Glycerol-3-phosphate dehydrogenase (NAD) | Glycerol 3-phosphate + Nicotinamide adenine dinucleotide ⇌ Dihydroxyacetone phosphate + H+ + Nicotinamide adenine dinucleotide - reduced | cytosol | 1.1.1.94 | WP_072864030.1 | -
Lysophospholipase L2 (2-acylglycerophosphotidate, n-C14:0) | 2-tetradecanoyl-sn-glycerol 3-phosphate + H2O → Glycerol 3-phosphate + 2 H+ + Tetradecanoate (n-C14:0) | cytosol | 3.1.1.5 | - | -
Lysophospholipase L2 (2-acylglycerophosphotidate, n-C16:1) | 2-hexadec-9-enoyl-sn-glycerol 3-phosphate + H2O → Glycerol 3-phosphate + 2 H+ + Hexadecenoate (n-C16:1) | cytosol | - | - | -
Lysophospholipase L2 (2-acylglycerophosphoethanolamine, n-C12:0) | 2-Acyl-sn-glycero-3-phosphoethanolamine (n-C12:0) + H2O → Dodecanoate (n-C12:0) + Sn-Glycero-3-phosphoethanolamine + H+ | cytosol | - | - | -
Glycerophosphodiester phosphodiesterase (Glycerophosphoethanolamine) | Sn-Glycero-3-phosphoethanolamine + H2O → Ethanolamine + Glycerol 3-phosphate + H+ | cytosol | 3.1.4.46 | WP_072862499.1 or WP_084670761.1 | -
Lysophospholipase L2 (2-acylglycerophosphoethanolamine, n-C14:0) | 2-Acyl-sn-glycero-3-phosphoethanolamine (n-C14:0) + H2O → Sn-Glycero-3-phosphoethanolamine + H+ + Tetradecanoate (n-C14:0) | cytosol | - | - | -
Lysophospholipase L2 (2-acylglycerophosphoethanolamine, n-C16:0) | 2-Acyl-sn-glycero-3-phosphoethanolamine (n-C16:0) + H2O → Sn-Glycero-3-phosphoethanolamine + H+ + Hexadecanoate (n-C16:0) | cytosol | 3.1.1.5 | WP_072864112.1 | -
Lysophospholipase L2 (2-acylglycerophosphoglycerol, n-C16:1) | 2-Acyl-sn-glycero-3-phosphoglycerol (n-C16:1) + H2O → Glycerophosphoglycerol + H+ + Hexadecenoate (n-C16:1) | cytosol | - | - | -
Glycerophosphodiester phosphodiesterase (Glycerophosphoglycerol) | Glycerophosphoglycerol + H2O → Glycerol + Glycerol 3-phosphate + H+ | cytosol | 3.1.4.46 | WP_072862499.1 | -
Lysophospholipase L2 (2-acylglycerophosphoglycerol, n-C18:0) | 2-Acyl-sn-glycero-3-phosphoglycerol (n-C18:0) + H2O → Glycerophosphoglycerol + H+ + Octadecanoate (n-C18:0) | cytosol | - | - | -
2-acyl-glycerophospho-ethanolamine acyltransferase (n-C18:0) | 2-Acyl-sn-glycero-3-phosphoethanolamine (n-C18:0) + ATP + Octadecanoate (n-C18:0) → AMP + Phosphatidylethanolamine (dioctadecanoyl, n-C18:0) + Diphosphate | cytosol | 2.3.1.40 | - | -
Lysophospholipase L2 (2-acylglycerophosphoglycerol, n-C18:1) | 2-Acyl-sn-glycero-3-phosphoglycerol (n-C18:1) + H2O → Glycerophosphoglycerol + H+ + Octadecenoate (n-C18:1) | cytosol | - | - | -
2-acyl-glycerophospho-ethanolamine acyltransferase (n-C18:1) | 2-Acyl-sn-glycero-3-phosphoethanolamine (n-C18:1) + ATP + Octadecenoate (n-C18:1) → AMP + Phosphatidylethanolamine (dioctadec-11-enoyl, n-C18:1) + Diphosphate | cytosol | - | - | -
Phosphatidate phosphatase (periplasmic, n-C18:0) | H2O + 1,2-dioctadecanoyl-sn-glycerol 3-phosphate → 1,2-Diacyl-sn-glycerol (dioctadecanoyl, n-C18:0) + Phosphate | periplasm | - | - | -
Phosphatidate phosphatase (periplasmic, n-C18:1) | H2O + 1,2-dioctadec-11-enoyl-sn-glycerol 3-phosphate → 1,2-Diacyl-sn-glycerol (dioctadec-11-enoyl, n-C18:1) + Phosphate | periplasm | - | - | -
Phosphatidylglycerol phosphate phosphatase (periplasm, n-C14:0) | H2O + Phosphatidylglycerophosphate (didodecanoyl, n-C12:0) → Phosphatidylglycerol (didodecanoyl, n-C12:0) + Phosphate | periplasm | 3.1.3.27 | - | -
Cardiolipin synthase (periplasmic, n-C12:0) | 2 Phosphatidylglycerol (didodecanoyl, n-C12:0) ⇌ Cardiolipin (tetradodecanoyl, n-C12:0) + Glycerol | periplasm | - | - | -
Cardiolipin hydrolase (periplasm, n-C12:0) | Cardiolipin (tetradodecanoyl, n-C12:0) + H2O → H+ + 1,2-didodecanoyl-sn-glycerol 3-phosphate + Phosphatidylglycerol (didodecanoyl, n-C12:0) | periplasm | - | - | -
Phosphatidate phosphatase (periplasmic, n-C12:0) | H2O + 1,2-didodecanoyl-sn-glycerol 3-phosphate → 1,2-Diacyl-sn-glycerol (didodecanoyl, n-C12:0) + Phosphate | periplasm | - | - | -
Phospholipase A1 (phosphatidate, n-C12:0) (periplasm) | H2O + 1,2-didodecanoyl-sn-glycerol 3-phosphate → 2-dodecanoyl-sn-glycerol 3-phosphate + Dodecanoate (n-C12:0) | periplasm | 3.1.1.32 | - | -
Cardiolipin synthase (periplasmic, n-C14:0) | 2 Phosphatidylglycerol (ditetradecanoyl, n-C14:0) ⇌ Cardiolipin (tetratetradecanoyl, n-C14:0) + Glycerol | periplasm | - | - | -
Cardiolipin hydrolase (periplasm, n-C14:0) | Cardiolipin (tetratetradecanoyl, n-C14:0) + H2O → H+ + 1,2-ditetradecanoyl-sn-glycerol 3-phosphate + Phosphatidylglycerol (ditetradecanoyl, n-C14:0) | periplasm | - | - | -
Phosphatidate phosphatase (periplasmic, n-C14:0) | H2O + 1,2-ditetradecanoyl-sn-glycerol 3-phosphate → 1,2-Diacyl-sn-glycerol (ditetradecanoyl, n-C14:0) + Phosphate | periplasm | - | - | -
Phospholipase A1 (phosphatidate, n-C14:0) (periplasm) | H2O + 1,2-ditetradecanoyl-sn-glycerol 3-phosphate → 2-tetradecanoyl-sn-glycerol 3-phosphate + Tetradecanoate (n-C14:0) | periplasm | 3.1.1.32 | - | -
Cardiolipin synthase (periplasmic, n-C16:0) | 2 Phosphatidylglycerol (dihexadecanoyl, n-C16:0) ⇌ Cardiolipin (tetrahexadecanoyl, n-C16:0) + Glycerol | periplasm | - | - | -
Cardiolipin hydrolase (periplasm, n-C16:0) | Cardiolipin (tetrahexadecanoyl, n-C16:0) + H2O → H+ + 1,2-dihexadecanoyl-sn-glycerol 3-phosphate + Phosphatidylglycerol (dihexadecanoyl, n-C16:0) | periplasm | - | - | -
Phosphatidate phosphatase (periplasmic, n-C16:0) | H2O + 1,2-dihexadecanoyl-sn-glycerol 3-phosphate → 1,2-Diacyl-sn-glycerol (dihexadecanoyl, n-C16:0) + Phosphate | periplasm | 3.1.3.4 | - | -
Cardiolipin synthase (periplasmic, n-C16:1) | 2 Phosphatidylglycerol (dihexadec-9-enoyl, n-C16:1) ⇌ Cardiolipin (tetrahexadec-9-enoyl, n-C16:1) + Glycerol | periplasm | - | - | -
Cardiolipin hydrolase (periplasm, n-C16:1) | Cardiolipin (tetrahexadec-9-enoyl, n-C16:1) + H2O → H+ + 1,2-dihexadec-9-enoyl-sn-glycerol 3-phosphate + Phosphatidylglycerol (dihexadec-9-enoyl, n-C16:1) | periplasm | - | - | -
Phosphatidate phosphatase (periplasmic, n-C16:1) | H2O + 1,2-dihexadec-9-enoyl-sn-glycerol 3-phosphate → 1,2-Diacyl-sn-glycerol (dihexadec-9-enoyl, n-C16:1) + Phosphate | periplasm | - | - | -
Phospholipase A1 (phosphatidate, n-C16:1) (periplasm) | H2O + 1,2-dihexadec-9-enoyl-sn-glycerol 3-phosphate → 2-hexadec-9-enoyl-sn-glycerol 3-phosphate + Hexadecenoate (n-C16:1) | periplasm | - | - | -
Phospholipase A1 (phosphatidylglycerol, n-C16:1) (periplasm) | H2O + Phosphatidylglycerol (dihexadec-9-enoyl, n-C16:1) → 2-Acyl-sn-glycero-3-phosphoglycerol (n-C16:1) + H+ + Hexadecenoate (n-C16:1) | periplasm | - | - | -
Phosphatidylglycerol phosphate phosphatase (periplasm, n-C14:0) | H2O + Phosphatidylglycerophosphate (ditetradecanoyl, n-C14:0) → Phosphatidylglycerol (ditetradecanoyl, n-C14:0) + Phosphate | periplasm | - | - | -
Phosphatidylglycerol phosphate phosphatase (periplasm, n-C16:0) | H2O + Phosphatidylglycerophosphate (dihexadecanoyl, n-C16:0) → Phosphatidylglycerol (dihexadecanoyl, n-C16:0) + Phosphate | periplasm | 3.1.3.27 | - | -
Phosphatidylglycerol phosphate phosphatase (periplasm, n-C16:1) | H2O + Phosphatidylglycerophosphate (dihexadec-9-enoyl, n-C16:1) → Phosphatidylglycerol (dihexadec-9-enoyl, n-C16:1) + Phosphate | periplasm | 3.1.3.27 | - | -
Phosphatidylglycerol phosphate phosphatase (periplasm, n-C18:0) | H2O + Phosphatidylglycerophosphate (dioctadecanoyl, n-C18:0) → Phosphatidylglycerol (dioctadecanoyl, n-C18:0) + Phosphate | periplasm | 3.1.3.27 | - | -
Phospholipase A1 (phosphatidylglycerol, n-C18:0) (periplasm) | H2O + Phosphatidylglycerol (dioctadecanoyl, n-C18:0) → 2-Acyl-sn-glycero-3-phosphoglycerol (n-C18:0) + H+ + Octadecanoate (n-C18:0) | periplasm | - | - | -
Phosphatidylglycerol phosphate phosphatase (periplasm, n-C18:1) | H2O + Phosphatidylglycerophosphate (dioctadec-11-enoyl, n-C18:1) → Phosphatidylglycerol (dioctadec-11-enoyl, n-C18:1) + Phosphate | periplasm | 3.1.3.27 | - | -
Phospholipase A1 (phosphatidylglycerol, n-C18:1) (periplasm) | H2O + Phosphatidylglycerol (dioctadec-11-enoyl, n-C18:1) → 2-Acyl-sn-glycero-3-phosphoglycerol (n-C18:1) + H+ + Octadecenoate (n-C18:1) | periplasm | - | - | -
Phospholipase A1 (phosphatidylethanolamine, n-C12:0) (periplasm) | H2O + Phosphatidylethanolamine (didodecanoyl, n-C12:0) → 2-Acyl-sn-glycero-3-phosphoethanolamine (n-C12:0) + Dodecanoate (n-C12:0) + H+ | periplasm | - | - | -
Phospholipase A1 (phosphatidylethanolamine, n-C14:0) (periplasm) | H2O + Phosphatidylethanolamine (ditetradecanoyl, n-C14:0) → 2-Acyl-sn-glycero-3-phosphoethanolamine (n-C14:0) + H+ + Tetradecanoate (n-C14:0) | periplasm | - | - | -
Phospholipase A1 (phosphatidylethanolamine, n-C14:1) (periplasm) | H2O + Phosphatidylethanolamine (ditetradec-7-enoyl, n-C14:1) → 2-Acyl-sn-glycero-3-phosphoethanolamine (n-C14:1) + H+ + Tetradecenoate (n-C14:1) | periplasm | - | - | -
Phospholipase A1 (phosphatidylethanolamine, n-C16:0) (periplasm) | H2O + Phosphatidylethanolamine (dihexadecanoyl, n-C16:0) → 2-Acyl-sn-glycero-3-phosphoethanolamine (n-C16:0) + H+ + Hexadecanoate (n-C16:0) | periplasm | 3.1.1.32 | - | -
Phospholipase A1 (phosphatidylethanolamine, n-C18:0) (periplasm) | H2O + Phosphatidylethanolamine (dioctadecanoyl, n-C18:0) → 2-Acyl-sn-glycero-3-phosphoethanolamine (n-C18:0) + H+ + Octadecanoate (n-C18:0) | periplasm | 3.1.1.32 | - | -
Phospholipase A1 (phosphatidylethanolamine, n-C18:1) (periplasm) | H2O + Phosphatidylethanolamine (dioctadec-11-enoyl, n-C18:1) → 2-Acyl-sn-glycero-3-phosphoethanolamine (n-C18:1) + H+ + Octadecenoate (n-C18:1) | periplasm | - | - | -

Genes: WP_072864683.1, WP_072864458.1, WP_072865852.1, WP_072865941.1, WP_072865177.1, WP_084670640.1, WP_072863267.1, WP_072864030.1, WP_072862499.1, WP_084670761.1, WP_072864112.1, WP_072862985.1